# Plant-pathogen interaction - Triticum aestivum (bread wheat) (part 2 of 2)
KEGG pathway taes04626
Organism: Triticum aestivum (bread wheat) (Eukaryotes > Plants > Monocots > Grass family)
Projected from a reference pathway through KEGG orthologs, so not all of it need apply to this organism.

## Genes
* 123156803: chitin elicitor receptor kinase 1-like [K13429]
* 123164992: chitin elicitor receptor kinase 1-like [K13429]
* 100037550: probable serine/threonine-protein kinase PBL7 [K13430; EC 2.7.11.1]
* 123045324: probable serine/threonine-protein kinase PBL7 [K13430; EC 2.7.11.1]
* 123189074: probable serine/threonine-protein kinase PBL7 [K13430; EC 2.7.11.1]
* 123058573: pathogenesis-related genes transcriptional activator PTI5 [K13433]
* 123065673: pathogenesis-related genes transcriptional activator PTI5 [K13433]
* 123074755: pathogenesis-related genes transcriptional activator PTI5 [K13433]
* 123045859: PTI1-like tyrosine-protein kinase 3 [K13436; EC 2.7.11.1]
* 123053734: PTI1-like tyrosine-protein kinase 3 [K13436; EC 2.7.11.1]
* 123061164: pto-interacting protein 1-like [K13436; EC 2.7.11.1]
* 123062847: PTI1-like tyrosine-protein kinase 2 [K13436; EC 2.7.11.1]
* 123069740: pto-interacting protein 1-like [K13436; EC 2.7.11.1]
* 123071696: PTI1-like tyrosine-protein kinase 1 [K13436; EC 2.7.11.1]
* 123078216: pto-interacting protein 1-like [K13436; EC 2.7.11.1]
* 123080041: PTI1-like tyrosine-protein kinase 2 [K13436; EC 2.7.11.1]
* 123087659: PTI1-like tyrosine-protein kinase 2 [K13436; EC 2.7.11.1]
* 123104382: PTI1-like tyrosine-protein kinase 3 [K13436; EC 2.7.11.1]
* 123110780: pto-interacting protein 1-like isoform X1 [K13436; EC 2.7.11.1]
* 123112667: PTI1-like tyrosine-protein kinase 3 [K13436; EC 2.7.11.1]
* 123114281: PTI1-like tyrosine-protein kinase 2 [K13436; EC 2.7.11.1]
* 123122161: PTI1-like tyrosine-protein kinase 3 [K13436; EC 2.7.11.1]
* 123123763: PTI1-like tyrosine-protein kinase 1 [K13436; EC 2.7.11.1]
* 123152225: PTI1-like tyrosine-protein kinase 3 [K13436; EC 2.7.11.1]
* 123160828: PTI1-like tyrosine-protein kinase 3 [K13436; EC 2.7.11.1]
* 123168493: PTI1-like tyrosine-protein kinase 3 [K13436; EC 2.7.11.1]
* 123176930: pto-interacting protein 1-like [K13436; EC 2.7.11.1]
* 123180339: pto-interacting protein 1-like [K13436; EC 2.7.11.1]
* 123189611: PTI1-like tyrosine-protein kinase 3 [K13436; EC 2.7.11.1]
* 123190366: pto-interacting protein 1-like [K13436; EC 2.7.11.1]
* 123059043: respiratory burst oxidase homolog protein A-like [K13447; EC 1.6.3.-, 1.11.1.-]
* 123079098: respiratory burst oxidase homolog protein A-like [K13447; EC 1.6.3.-, 1.11.1.-]
* 123098889: respiratory burst oxidase homolog protein B-like [K13447; EC 1.6.3.-, 1.11.1.-]
* 123099069: respiratory burst oxidase homolog protein B-like [K13447; EC 1.6.3.-, 1.11.1.-]
* 123041569: probable calcium-binding protein CML22 [K13448]
* 123042534: uncharacterized protein LOC123042534 [K13448]
* 123048691: probable calcium-binding protein CML24 [K13448]
* 123052068: probable calcium-binding protein CML13 [K13448]
* 123058361: probable calcium-binding protein CML14 [K13448]
* 123058616: putative calcium-binding protein CML23 [K13448]
* 123059420: probable calcium-binding protein CML31 [K13448]
* 123059422: putative calcium-binding protein CML19 [K13448]
* 123059423: putative calcium-binding protein CML19 [K13448]
* 123059424: putative calcium-binding protein CML19 [K13448]
* 123063457: probable calcium-binding protein CML35 [K13448]
* 123066721: probable calcium-binding protein CML31 [K13448]
* 123066724: probable calcium-binding protein CML31 [K13448]
* 123070910: putative calcium-binding protein CML23 [K13448]
* 123072477: probable calcium-binding protein CML10 [K13448]
* 123073809: probable calcium-binding protein CML16 [K13448]
* 123074797: putative calcium-binding protein CML23 [K13448]
* 123075728: probable calcium-binding protein CML31 [K13448]
* 123075730: probable calcium-binding protein CML31 [K13448]
* 123075734: putative calcium-binding protein CML19 [K13448]
* 123076919: probable calcium-binding protein CML16 [K13448]
* 123080700: probable calcium-binding protein CML35 [K13448]
* 123085769: probable calcium-binding protein CML27 [K13448]
* 123091577: probable calcium-binding protein CML11 [K13448]
* 123091671: calcium-binding protein CBP-like [K13448]
* 123092237: probable calcium-binding protein CML27 [K13448]
* 123092475: probable calcium-binding protein CML10 [K13448]
* 123094700: probable calcium-binding protein CML25/26 [K13448]
* 123097575: probable calcium-binding protein CML27 [K13448]
* 123099767: probable calcium-binding protein CML25/26 [K13448]
* 123103069: calcium-binding protein CBP-like [K13448]
* 123103971: calmodulin-like protein 30 [K13448]
* 123106885: probable calcium-binding protein CML25/26 [K13448]
* 123115695: calmodulin-like protein 5 [K13448]
* 123115947: probable calcium-binding protein CML36 [K13448]
* 123117037: probable calcium-binding protein CML41 [K13448]
* 123120842: probable calcium-binding protein CML21 [K13448]
* 123121737: calmodulin-like protein 30 [K13448]
* 123125605: probable calcium-binding protein CML41 [K13448]
* 123127586: probable calcium-binding protein CML11 [K13448]
* 123132599: probable calcium-binding protein CML21 [K13448]
* 123142464: probable calcium-binding protein CML15 [K13448]
* 123146863: probable calcium-binding protein CML25/26 [K13448]
* 123151662: probable calcium-binding protein CML28 [K13448]
* 123151760: probable calcium-binding protein CML32 [K13448]
* 123153868: calcium-binding protein CBP-like [K13448]
* 123156402: probable calcium-binding protein CML25/26 [K13448]
* 123164230: probable calcium-binding protein CML8 isoform X1 [K13448]
* 123164930: probable calcium-binding protein CML21 [K13448]
* 123166106: calcium-binding protein CBP-like [K13448]
* 123168430: probable calcium-binding protein CML11 [K13448]
* 123169745: probable calcium-binding protein CML25/26 [K13448]
* 123169973: probable calcium-binding protein CML25/26 [K13448]
* 123179632: probable calcium-binding protein CML16 [K13448]
* 123184714: probable calcium-binding protein CML24 [K13448]
* 123185647: probable calcium-binding protein CML22 [K13448]
* 123187931: probable calcium-binding protein CML13 [K13448]
* 100873095: pathogenesis-related protein PRB1-2 [K13449]
* 123108033: pathogenesis-related protein 1-like [K13449]
* 123108035: pathogenesis-related protein 1-like [K13449]
* 123117201: pathogenesis-related protein PRB1-3-like [K13449]
* 123117203: pathogenesis-related protein 1-like [K13449]
* 123117209: pathogenesis-related protein PRB1-3-like [K13449]
* 123117211: pathogenesis-related protein PRB1-3-like [K13449]
* 123117212: pathogenesis-related protein PRB1-3-like [K13449]
* 123117215: pathogenesis-related protein PRB1-3-like [K13449]
* 123117216: pathogenesis-related protein PRB1-3-like [K13449]
* 123123201: pathogenesis-related protein 1-like [K13449]
* 123123202: pathogenesis-related protein 1-like [K13449]
* 123125762: pathogenesis-related protein 1-like [K13449]
* 123147326: pathogenesis-related protein PRB1-2-like [K13449]
* 123150903: pathogenesis-related protein PRB1-2-like [K13449]
* 123151128: pathogenesis-related protein PRB1-2-like [K13449]
* 123157747: pathogenesis-related protein PRB1-2-like [K13449]
* 123159598: pathogenesis-related protein PRB1-2-like [K13449]
* 123160151: pathogenesis-related protein PRB1-2-like [K13449]
* 123161237: pathogenesis-related protein PRB1-3-like [K13449]
* 123162929: pathogenesis-related protein 1-like [K13449]
* 123169904: pathogenesis-related protein PRB1-2-like [K13449]
* 123171370: pathogenesis-related protein 1-like [K13449]
* 123176590: pathogenesis-related protein 1-like [K13449]
* 123176978: pathogenesis-related protein 1-like [K13449]
* 123177095: pathogenesis-related protein 1-like [K13449]
* 123177261: pathogenesis-related protein 1-like [K13449]
* 543488: pathogenesis-related protein PRB1-2 isoform X1 [K13449]
* 123045282: RPM1-interacting protein 4 [K13456]
* 123053119: RPM1-interacting protein 4 [K13456]
* 123087618: RPM1-interacting protein 4 [K13456]
* 123114317: RPM1-interacting protein 4 [K13456]
* 123123803: RPM1-interacting protein 4 [K13456]
* 123151957: RPM1-interacting protein 4 [K13456]
* 123162247: RPM1-interacting protein 4 [K13456]
* 123162786: RPM1-interacting protein 4 [K13456]
* 123169921: RPM1-interacting protein 4 [K13456]
* 123170218: RPM1-interacting protein 4 [K13456]
* 123189026: RPM1-interacting protein 4 [K13456]
* 123052342: disease resistance protein RPM1-like [K13457]
* 123084140: disease resistance protein RPM1-like [K13457]
* 123096236: disease resistance protein RPM1-like [K13457]
* 123105233: disease resistance protein RPM1-like [K13457]
* 123136334: disease resistance protein RPM1-like [K13457]
* 123142629: disease resistance protein RPM1-like [K13457]
* 123147151: disease resistance protein RPM1-like [K13457]
* 123163036: disease resistance protein RPM1-like [K13457]
* 123163646: disease resistance protein RPM1-like [K13457]
* 123179840: disease resistance protein RPM1-like [K13457]
* 123179902: disease resistance protein RPM1-like [K13457]
* 123185447: disease resistance protein RPM1-like [K13457]
* 123186119: disease resistance protein RPM1-like isoform X1 [K13457]
* 123188191: disease resistance protein RPM1-like [K13457]
* 123093632: chitin elicitor-binding protein [K13473]
* 123186332: R protein MLA10 [K13475]
* 123148660: mitogen-activated protein kinase 1-like [K14512; EC 2.7.11.24]
* 123156822: mitogen-activated protein kinase 1 [K14512; EC 2.7.11.24]
* 543088: mitogen-activated protein kinase 1 [K14512; EC 2.7.11.24]
* 100270666: 3-ketoacyl-CoA synthase 6 [K15397; EC 2.3.1.199]
* 123039525: 3-ketoacyl-CoA synthase 6-like [K15397; EC 2.3.1.199]
* 123042381: 3-ketoacyl-CoA synthase 6-like [K15397; EC 2.3.1.199]
* 123042491: probable 3-ketoacyl-CoA synthase 20 [K15397; EC 2.3.1.199]
* 123045237: 3-ketoacyl-CoA synthase 12-like [K15397; EC 2.3.1.199]
* 123046355: probable 3-ketoacyl-CoA synthase 20 [K15397; EC 2.3.1.199]
* 123050332: 3-ketoacyl-CoA synthase 6-like [K15397; EC 2.3.1.199]
* 123050334: 3-ketoacyl-CoA synthase 6-like [K15397; EC 2.3.1.199]
* 123057153: 3-ketoacyl-CoA synthase 5-like [K15397; EC 2.3.1.199]
* 123059128: 3-ketoacyl-CoA synthase 5-like [K15397; EC 2.3.1.199]
* 123061981: 3-ketoacyl-CoA synthase 6-like [K15397; EC 2.3.1.199]
* 123066328: 3-ketoacyl-CoA synthase 5-like [K15397; EC 2.3.1.199]
* 123068800: 3-ketoacyl-CoA synthase 4-like [K15397; EC 2.3.1.199]
* 123069222: 3-ketoacyl-CoA synthase 11-like [K15397; EC 2.3.1.199]
* 123070683: 3-ketoacyl-CoA synthase 5-like [K15397; EC 2.3.1.199]
* 123075373: 3-ketoacyl-CoA synthase 5-like [K15397; EC 2.3.1.199]
* 123076631: 3-ketoacyl-CoA synthase 5-like [K15397; EC 2.3.1.199]
* 123077258: 3-ketoacyl-CoA synthase 12-like [K15397; EC 2.3.1.199]
* 123077607: 3-ketoacyl-CoA synthase 5-like [K15397; EC 2.3.1.199]
* 123079091: 3-ketoacyl-CoA synthase 6-like [K15397; EC 2.3.1.199]
* 123083432: 3-ketoacyl-CoA synthase 5-like [K15397; EC 2.3.1.199]
* 123084705: 3-ketoacyl-CoA synthase 10-like [K15397; EC 2.3.1.199]
* 123084837: probable 3-ketoacyl-CoA synthase 20 [K15397; EC 2.3.1.199]
* 123084879: 3-ketoacyl-CoA synthase 6-like [K15397; EC 2.3.1.199]
* 123085149: 3-ketoacyl-CoA synthase 6-like [K15397; EC 2.3.1.199]
* 123085176: 3-ketoacyl-CoA synthase 1-like [K15397; EC 2.3.1.199]
* 123085574: 3-ketoacyl-CoA synthase 5-like [K15397; EC 2.3.1.199]
* 123085848: 3-ketoacyl-CoA synthase 5-like [K15397; EC 2.3.1.199]
* 123086141: 3-ketoacyl-CoA synthase 20-like [K15397; EC 2.3.1.199]
* 123087387: 3-ketoacyl-CoA synthase 5-like [K15397; EC 2.3.1.199]
* 123090530: 3-ketoacyl-CoA synthase 5-like [K15397; EC 2.3.1.199]
* 123090533: 3-ketoacyl-CoA synthase 5-like [K15397; EC 2.3.1.199]
* 123092777: 3-ketoacyl-CoA synthase 1-like [K15397; EC 2.3.1.199]
* 123093211: 3-ketoacyl-CoA synthase 6-like [K15397; EC 2.3.1.199]
* 123093245: probable 3-ketoacyl-CoA synthase 20 [K15397; EC 2.3.1.199]
* 123093399: 3-ketoacyl-CoA synthase 10-like [K15397; EC 2.3.1.199]
* 123094175: 3-ketoacyl-CoA synthase 6-like [K15397; EC 2.3.1.199]
* 123096944: 3-ketoacyl-CoA synthase 20-like [K15397; EC 2.3.1.199]
* 123097465: probable 3-ketoacyl-CoA synthase 20 [K15397; EC 2.3.1.199]
* 123098077: 3-ketoacyl-CoA synthase 1-like [K15397; EC 2.3.1.199]
* 123098215: 3-ketoacyl-CoA synthase 6-like [K15397; EC 2.3.1.199]
* 123098476: 3-ketoacyl-CoA synthase 6-like [K15397; EC 2.3.1.199]
* 123098513: probable 3-ketoacyl-CoA synthase 20 [K15397; EC 2.3.1.199]
* 123098672: 3-ketoacyl-CoA synthase 10-like [K15397; EC 2.3.1.199]
* 123099312: 3-ketoacyl-CoA synthase 6-like [K15397; EC 2.3.1.199]
* 123099314: 3-ketoacyl-CoA synthase 6-like [K15397; EC 2.3.1.199]
* 123099318: 3-ketoacyl-CoA synthase 6-like [K15397; EC 2.3.1.199]
* 123103560: 3-ketoacyl-CoA synthase 17-like [K15397; EC 2.3.1.199]
* 123104459: 3-ketoacyl-CoA synthase 4-like [K15397; EC 2.3.1.199]
* 123105435: 3-ketoacyl-CoA synthase 12-like [K15397; EC 2.3.1.199]
* 123106652: 3-ketoacyl-CoA synthase 6-like [K15397; EC 2.3.1.199]
* 123107462: 3-ketoacyl-CoA synthase 4-like [K15397; EC 2.3.1.199]
* 123111767: 3-ketoacyl-CoA synthase 17-like [K15397; EC 2.3.1.199]
* 123112754: 3-ketoacyl-CoA synthase 4-like [K15397; EC 2.3.1.199]
* 123112756: 3-ketoacyl-CoA synthase 4-like [K15397; EC 2.3.1.199]
* 123114541: 3-ketoacyl-CoA synthase 6-like [K15397; EC 2.3.1.199]
* 123115158: 3-ketoacyl-CoA synthase 6-like [K15397; EC 2.3.1.199]
* 123121063: 3-ketoacyl-CoA synthase 12-like [K15397; EC 2.3.1.199]
* 123121334: 3-ketoacyl-CoA synthase 17-like [K15397; EC 2.3.1.199]
* 123122232: 3-ketoacyl-CoA synthase 4-like [K15397; EC 2.3.1.199]
* 123122234: 3-ketoacyl-CoA synthase 4-like [K15397; EC 2.3.1.199]
* 123123742: 3-ketoacyl-CoA synthase 4-like [K15397; EC 2.3.1.199]
* 123124100: 3-ketoacyl-CoA synthase 6-like [K15397; EC 2.3.1.199]
* 123127265: 3-ketoacyl-CoA synthase 11-like [K15397; EC 2.3.1.199]
* 123128295: 3-ketoacyl-CoA synthase 5-like [K15397; EC 2.3.1.199]
* 123128937: 3-ketoacyl-CoA synthase 12-like [K15397; EC 2.3.1.199]
* 123129184: probable 3-ketoacyl-CoA synthase 20 [K15397; EC 2.3.1.199]
* 123129986: 3-ketoacyl-CoA synthase 5-like [K15397; EC 2.3.1.199]
* 123129989: 3-ketoacyl-CoA synthase 6-like [K15397; EC 2.3.1.199]
* 123130001: 3-ketoacyl-CoA synthase 12-like [K15397; EC 2.3.1.199]
* 123131105: 3-ketoacyl-CoA synthase 5-like [K15397; EC 2.3.1.199]
* 123131917: 3-ketoacyl-CoA synthase 20-like [K15397; EC 2.3.1.199]
* 123134718: 3-ketoacyl-CoA synthase 5-like [K15397; EC 2.3.1.199]
* 123135914: 3-ketoacyl-CoA synthase 20-like [K15397; EC 2.3.1.199]
* 123136897: 3-ketoacyl-CoA synthase 11-like [K15397; EC 2.3.1.199]
* 123138148: 3-ketoacyl-CoA synthase 5-like [K15397; EC 2.3.1.199]
* 123138663: 3-ketoacyl-CoA synthase 6-like [K15397; EC 2.3.1.199]
* 123139638: 3-ketoacyl-CoA synthase 12-like [K15397; EC 2.3.1.199]
* 123140104: probable 3-ketoacyl-CoA synthase 20 [K15397; EC 2.3.1.199]
* 123141931: 3-ketoacyl-CoA synthase 5-like [K15397; EC 2.3.1.199]
* 123142684: 3-ketoacyl-CoA synthase 5-like [K15397; EC 2.3.1.199]
* 123143431: 3-ketoacyl-CoA synthase 20-like [K15397; EC 2.3.1.199]
* 123144345: 3-ketoacyl-CoA synthase 11-like [K15397; EC 2.3.1.199]
* 123145404: 3-ketoacyl-CoA synthase 5-like [K15397; EC 2.3.1.199]
* 123145550: 3-ketoacyl-CoA synthase 6-like [K15397; EC 2.3.1.199]
* 123146095: 3-ketoacyl-CoA synthase 12-like [K15397; EC 2.3.1.199]
* 123146347: probable 3-ketoacyl-CoA synthase 20 [K15397; EC 2.3.1.199]
* 123146880: 3-ketoacyl-CoA synthase 4-like [K15397; EC 2.3.1.199]
* 123146994: 3-ketoacyl-CoA synthase 5-like [K15397; EC 2.3.1.199]
* 123147433: 3-ketoacyl-CoA synthase 4-like [K15397; EC 2.3.1.199]
* 123147598: 3-ketoacyl-CoA synthase 5-like [K15397; EC 2.3.1.199]
* 123147685: 3-ketoacyl-CoA synthase 11-like [K15397; EC 2.3.1.199]
* 123148135: 3-ketoacyl-CoA synthase 11-like [K15397; EC 2.3.1.199]
* 123150063: 3-ketoacyl-CoA synthase 6-like [K15397; EC 2.3.1.199]
* 123150253: 3-ketoacyl-CoA synthase 6-like [K15397; EC 2.3.1.199]
* 123150690: 3-ketoacyl-CoA synthase 6-like [K15397; EC 2.3.1.199]
* 123150819: 3-ketoacyl-CoA synthase 6-like [K15397; EC 2.3.1.199]
* 123152534: 3-ketoacyl-CoA synthase 5-like [K15397; EC 2.3.1.199]
* 123152742: 3-ketoacyl-CoA synthase 5-like [K15397; EC 2.3.1.199]
* 123153034: 3-ketoacyl-CoA synthase 5-like [K15397; EC 2.3.1.199]
* 123154417: 3-ketoacyl-CoA synthase 12-like [K15397; EC 2.3.1.199]
* 123157783: 3-ketoacyl-CoA synthase 11-like [K15397; EC 2.3.1.199]
* 123159335: 3-ketoacyl-CoA synthase 5-like [K15397; EC 2.3.1.199]
* 123161291: 3-ketoacyl-CoA synthase 6-like [K15397; EC 2.3.1.199]
* 123161816: 3-ketoacyl-CoA synthase 12-like [K15397; EC 2.3.1.199]
* 123162238: 3-ketoacyl-CoA synthase 5-like [K15397; EC 2.3.1.199]
* 123162572: 3-ketoacyl-CoA synthase 5-like [K15397; EC 2.3.1.199]
* 123162598: 3-ketoacyl-CoA synthase 4-like [K15397; EC 2.3.1.199]
* 123162695: 3-ketoacyl-CoA synthase 5-like [K15397; EC 2.3.1.199]
* 123162913: 3-ketoacyl-CoA synthase 6-like [K15397; EC 2.3.1.199]
* 123163563: 3-ketoacyl-CoA synthase 5-like [K15397; EC 2.3.1.199]
* 123163769: 3-ketoacyl-CoA synthase 5-like [K15397; EC 2.3.1.199]
* 123164205: 3-ketoacyl-CoA synthase 5-like [K15397; EC 2.3.1.199]
* 123164286: 3-ketoacyl-CoA synthase 6-like [K15397; EC 2.3.1.199]
* 123164764: 3-ketoacyl-CoA synthase 6-like [K15397; EC 2.3.1.199]
* 123164836: 3-ketoacyl-CoA synthase 5-like [K15397; EC 2.3.1.199]
* 123165419: 3-ketoacyl-CoA synthase 11-like [K15397; EC 2.3.1.199]
* 123166772: 3-ketoacyl-CoA synthase 6-like [K15397; EC 2.3.1.199]
* 123167050: 3-ketoacyl-CoA synthase 6-like [K15397; EC 2.3.1.199]
* 123167711: 3-ketoacyl-CoA synthase 5-like [K15397; EC 2.3.1.199]
* 123167808: 3-ketoacyl-CoA synthase 6-like [K15397; EC 2.3.1.199]
* 123167910: 3-ketoacyl-CoA synthase 5-like [K15397; EC 2.3.1.199]
* 123169500: 3-ketoacyl-CoA synthase 5-like [K15397; EC 2.3.1.199]
* 123169747: 3-ketoacyl-CoA synthase 12-like [K15397; EC 2.3.1.199]
* 123170272: 3-ketoacyl-CoA synthase 5-like [K15397; EC 2.3.1.199]
* 123170808: 3-ketoacyl-CoA synthase 5-like [K15397; EC 2.3.1.199]
* 123171011: 3-ketoacyl-CoA synthase 6-like [K15397; EC 2.3.1.199]
* 123171579: 3-ketoacyl-CoA synthase 12-like [K15397; EC 2.3.1.199]
* 123172594: 3-ketoacyl-CoA synthase 2-like isoform X1 [K15397; EC 2.3.1.199]
* 123174842: probable 3-ketoacyl-CoA synthase 20 [K15397; EC 2.3.1.199]
* 123175596: 3-ketoacyl-CoA synthase 5-like [K15397; EC 2.3.1.199]
* 123176322: 3-ketoacyl-CoA synthase 12-like [K15397; EC 2.3.1.199]
* 123176447: 3-ketoacyl-CoA synthase 6-like [K15397; EC 2.3.1.199]
* 123176662: 3-ketoacyl-CoA synthase 2-like isoform X1 [K15397; EC 2.3.1.199]
* 123180032: 3-ketoacyl-CoA synthase 12-like [K15397; EC 2.3.1.199]
* 123181016: 3-ketoacyl-CoA synthase 12-like [K15397; EC 2.3.1.199]
* 123183181: 3-ketoacyl-CoA synthase 4-like [K15397; EC 2.3.1.199]
* 123183220: 3-ketoacyl-CoA synthase 11-like [K15397; EC 2.3.1.199]
* 123183346: 3-ketoacyl-CoA synthase 6-like [K15397; EC 2.3.1.199]
* 123184201: 3-ketoacyl-CoA synthase 6-like [K15397; EC 2.3.1.199]
* 123186328: 3-ketoacyl-CoA synthase 6-like [K15397; EC 2.3.1.199]
* 100192137: WRKY transcription factor 2 [K18835]
* 123045726: WRKY transcription factor 2 [K18835]
* 123053599: WRKY transcription factor 2 [K18835]
* 123104121: WRKY transcription factor 2 [K18835]
* 123112344: WRKY transcription factor 2 [K18835]
* 123150983: WRKY transcription factor 2 [K18835]
* 123189498: WRKY transcription factor 2 [K18835]
* 123121445: protein EDS1L-like [K18875]
* 123092500: mitogen-activated protein kinase 5 [K20536; EC 2.7.11.24]
* 123097815: mitogen-activated protein kinase 5-like [K20536; EC 2.7.11.24]
* 542829: mitogen-activated protein kinase 5 [K20536; EC 2.7.11.24]
* 123147265: mitogen-activated protein kinase 2-like [K20600; EC 2.7.11.24]
* 123159944: mitogen-activated protein kinase 2 [K20600; EC 2.7.11.24]
* 123167467: mitogen-activated protein kinase 2-like isoform X1 [K20600; EC 2.7.11.24]
* 123122604: cyclic nucleotide-gated ion channel 17-like [K27629]
* 123169876: cyclic nucleotide-gated ion channel 17-like [K27629]
